A KEGG organism pathway
Organism: Rickettsia oklahomensis (Prokaryotes > Bacteria > Alphaproteobacteria > Rickettsia)
Derived from the reference map by orthology, which does not show that the pathway is active here.
Only part of this genome's gene assignments is listed here.

## Reactions
- L-Valine <=> 3-Methyl-2-oxobutanoic acid. L-Valine + 2-Oxoglutarate <=> 3-Methyl-2-oxobutanoic acid + L-Glutamate (R01214, EC 2.6.1.42). Catalysed by branched-chain amino acid aminotransferase: AAGW17_03925.
- Dephospho-CoA => CoA. ATP + Dephospho-CoA <=> ADP + CoA (R00130, EC 2.7.1.24). Catalysed by dephospho-CoA kinase: coaE (AAGW17_02630).
- CoA + Apo-[acyl-carrier protein] => Acyl-carrier protein + Adenosine 3',5'-bisphosphate. CoA + Apo-[acyl-carrier protein] <=> Adenosine 3',5'-bisphosphate + Acyl-carrier protein (R01625, EC 2.7.8.7). Catalysed by holo-[acyl-carrier protein] synthase: acpS (AAGW17_05035).

Name of this pathway: Pantothenate and CoA biosynthesis - Rickettsia oklahomensis
KEGG pathway rof00770
Class: Metabolism > Metabolism of cofactors and vitamins
